TCA cycle in Trabulsiella odontotermitis TBY01

Genome GCF_030053895.1 (Gammaproteobacteria); 14 of 16 orthologous groups present.

- GltA, Citrate synthase (COG0372; EC 2.3.3.16): QMG90_RS14815 (WP_283280384.1, 428 aa)
  oxaloacetate + acetyl-CoA + H2O = citrate + CoA + H(+)
- AcnA, Aconitase A (COG1048; EC 4.2.1.3): QMG90_RS10450 (WP_283283737.1, 891 aa)
  citrate = D-threo-isocitrate
- AcnB, Aconitase B (COG1049; EC 4.2.1.3): QMG90_RS17615 (WP_283280920.1, 865 aa)
  citrate = D-threo-isocitrate
- Icd, Isocitrate dehydrogenase (COG0538; EC 1.1.1.42): QMG90_RS09890 (WP_038154441.1, 416 aa)
  D-threo-isocitrate + NADP(+) = 2-oxoglutarate + CO2 + NADPH
- LeuB, Isocitrate dehydrogenase (COG0473; EC 1.1.1.42): QMG90_RS03370 (WP_283282719.1, 368 aa), QMG90_RS17830 (WP_283280968.1, 363 aa)
  D-threo-isocitrate + NADP(+) = 2-oxoglutarate + CO2 + NADPH
- SucA, 2-oxoglutarate dehydrogenase complex, dehydrogenase (E1) component (COG0567; EC 1.2.4.2): QMG90_RS14790 (WP_283280379.1, 935 aa)
  N(6)-[(R)-lipoyl]-L-lysyl-[protein] + 2-oxoglutarate + H(+) = N(6)-[(R)-S(8)-succinyldihydrolipoyl]-L-lysyl-[protein] + CO2
- SucD, Succinyl-CoA synthetase, alpha subunit (COG0074; EC 6.2.1.5): QMG90_RS04575 (WP_283282781.1, 555 aa), QMG90_RS14775 (WP_054179933.1, 289 aa)
  succinate + ATP + CoA = succinyl-CoA + ADP + phosphate
- SucC, Succinyl-CoA synthetase, beta subunit (COG0045; EC 6.2.1.5): QMG90_RS14780 (WP_054179932.1, 388 aa)
  succinate + ATP + CoA = succinyl-CoA + ADP + phosphate
- SdhA, Succinate dehydrogenase, flavoprotein subunit (COG1053; EC 1.3.5.1): QMG90_RS14800 (WP_283280381.1, 588 aa), QMG90_RS20070 (WP_283281417.1, 596 aa)
  a quinone + succinate = fumarate + a quinol
- SdhB/FrdB, Succinate dehydrogenase, Fe-S protein subunit (COG0479; EC 1.3.5.1): QMG90_RS14795 (WP_054179929.1, 238 aa), QMG90_RS20075 (WP_038156317.1, 244 aa)
  a quinone + succinate = fumarate + a quinol
- TtdA, Fumarate hydratase class I, N-terminal domain (COG1951; EC 4.2.1.2): QMG90_RS08995 (WP_283283484.1, 548 aa), QMG90_RS10390 (WP_283283729.1, 302 aa), QMG90_RS11575 (WP_283279774.1, 548 aa), QMG90_RS13545 (WP_283280164.1, 297 aa)
  (S)-malate = fumarate + H2O
- FumA, Fumarate hydratase class I, C-terminal domain (COG1838; EC 4.2.1.2): QMG90_RS08995 (WP_283283484.1, 548 aa), QMG90_RS10385 (WP_283283728.1, 201 aa), QMG90_RS11575 (WP_283279774.1, 548 aa), QMG90_RS13550 (WP_283280165.1, 197 aa)
  (S)-malate = fumarate + H2O
- FumC, Fumarase hydratase, class II (COG0114; EC 4.2.1.2): QMG90_RS11570 (WP_283279773.1, 467 aa)
  (S)-malate = fumarate + H2O
- Mdh, Malate dehydrogenase (COG0039; EC 1.1.1.37): QMG90_RS02165 (WP_283282531.1, 312 aa)
  (S)-malate + NAD(+) = oxaloacetate + NADH + H(+)
Not found in this genome: IcdM (COG2838), AllD (COG2055)
